AGORA2 Rubrobacter aplysinae RV113: Fructose and mannose metabolism
Organism: Rubrobacter aplysinae RV113
10 reactions and 8 genes.

1. D-Fructose 1-Phosphate D-Glyceraldehyde-3-Phosphate-Lyase, EC 4.1.2.13
   D-Fructose 1-phosphate <=> Dihydroxyacetone phosphate + D-Glyceraldehyde  (cytosol)
   Rhea 30854; KEGG R02568; MetaNetX MNXR99460

2. mannitol-1-phosphate 5-dehydrogenase, EC 1.1.1.17
   D-Mannitol 1-phosphate + NAD+ <=> D-Fructose 6-phosphate + H+ + NADH  (cytosol)
   Genes: ABD53_RS06790
   MetaNetX MNXR83262

3. Mannose-6-Phosphate Isomerase, EC 5.3.1.8
   D-Mannose 6-phosphate <=> D-Fructose 6-phosphate  (cytosol)
   Genes: ABD53_RS12435
   KEGG R01819; MetaNetX MNXR101382

4. mannose-1-phosphate guanylyltransferase, EC 2.7.7.13
   GTP + H+ + D-Mannose 1-phosphate => GDP-alpha-D-mannose(2-) + Diphosphate  (cytosol)
   Genes: ABD53_RS13955 or ABD53_RS02360
   Rhea 15232; KEGG R00885; MetaNetX MNXR101375

5. GDP-D-Mannose Dehydratase, EC 4.2.1.47
   GDP-alpha-D-mannose(2-) => GDP-4-dehydro-6-deoxy-alpha-D-mannose(2-) + H2O  (cytosol)
   Genes: ABD53_RS11810
   Rhea 23823; KEGG R00888; MetaNetX MNXR100377

6. GDP-L-Fucose Synthase, EC 1.1.1.271
   GDP-4-dehydro-6-deoxy-alpha-D-mannose(2-) + H+ + NADPH => GDP-L-fucose(2-) + NADP+  (cytosol)
   Genes: ABD53_RS11815
   Rhea 18888; KEGG R05692; MetaNetX MNXR100108

7. Mannose-1-Phosphate Guanylyltransferase (GDP), EC 2.7.7.22
   GDP + H+ + D-Mannose 1-phosphate => GDP-alpha-D-mannose(2-) + phosphate  (cytosol)
   Genes: ABD53_RS12435
   Rhea 12908; KEGG R00883; MetaNetX MNXR101376

8. Phosphomannomutase, EC 5.4.2.8
   D-Mannose 1-phosphate <=> D-Mannose 6-phosphate  (cytosol)
   Genes: ABD53_RS13955 or ABD53_RS14270
   Rhea 11143; KEGG R01818; MetaNetX MNXR101729

9. D-Sorbitol Dehydrogenase (D-Fructose Producing), EC 1.1.1.14, 1.1.1.15
   NAD+ + D-glucitol => D-Fructose + H+ + NADH  (cytosol)
   KEGG R00875; MetaNetX MNXR104283

10. Hexokinase (D-Fructose:ATP), EC 2.7.1.1, 2.7.1.4
   ATP + D-Fructose => ADP + D-Fructose 6-phosphate + H+  (cytosol)
   Genes: ABD53_RS09365
   KEGG R00867; MetaNetX MNXR100614

Genes: ABD53_RS11815, ABD53_RS11810, ABD53_RS09365, ABD53_RS06790, ABD53_RS13955, ABD53_RS02360, ABD53_RS12435, ABD53_RS14270